Organism: Brassica napus
Source: MapMan bin assignment (PLAZA 5.0)

Genes assigned to this bin (9):
A02p25250, A05p31460, A06p38190, A07p00860, A09p26100, C02p40060, C05p45820, C05p45830, C09p33120

MapMan bin: RNA biosynthesis > RNA polymerase II-dependent transcription > transcription co-activation > MEDIATOR complex > middle module > component MED21
Identifier: 15.3.4.4.2.5
Parent bin: RNA biosynthesis > RNA polymerase II-dependent transcription > transcription co-activation > MEDIATOR complex > middle module
